# IRS1
Organism: Homo sapiens
Evidence: text mining, prediction, high-throughput screens or automatic expansion of pathway diagrams; not curated as such by hand
Identifier: P35568
Protein name: Insulin receptor substrate 1

Text-mined or predicted regulation:
- ADAM17 (Disintegrin and metalloproteinase domain-containing protein 17) acts on IRS1 [Sparser; PMID 12110133, 16754954, 18443205, 19808894, 22823902, 24648009, 24966659, 25352752, 25355439, 26976796, 29425748]
- IL1B (Interleukin-1 beta) acts on IRS1 [REACH, Sparser; PMID 19808894, 21478880, 23891856, 25381390, 29845385]
- JUN (Transcription factor Jun) acts on IRS1 [REACH, Sparser; PMID 11160134, 17084711, 23872396, 29880906, 33343375]
- EGF (Pro-epidermal growth factor) acts on IRS1 [BEL-Large-Corpus, REACH; PMID 17081983, 22227580, 25886138]
- GRK2 (G protein-coupled receptor kinase 2) acts on IRS1 [REACH, Sparser; PMID 21518983, 24812353, 25147759]
- IL6 (Interleukin-6) acts on IRS1 [REACH, Sparser; PMID 16418171, 18796617, 30843740]
- PMAIP1 (Phorbol-12-myristate-13-acetate-induced protein 1) acts on IRS1 [Sparser; PMID 15522123, 16970908, 25330241]
- RPS6 (Small ribosomal subunit protein eS6) acts on IRS1 [REACH, Sparser; PMID 15249583, 19121779, 29496905]
- DEPTOR (DEP domain-containing mTOR-interacting protein) acts on IRS1 [REACH; PMID 27872488, 31395691]
- FOXO1 (Forkhead box protein O1) acts on IRS1 [REACH; PMID 17077083, 19482711]
- IGF2 (Insulin-like growth factor 2) acts on IRS1 [REACH, RLIMS-P, Sparser; PMID 17902048, 23351020]
- LEP (Leptin) acts on IRS1 [REACH, Sparser; PMID 21103061, 21123564]
- RENBP (N-acylglucosamine 2-epimerase) acts on IRS1 [REACH; PMID 18380932, 18792873]
- RETN (Resistin) acts on IRS1 [REACH; PMID 21478152, 22961082]
- RPS6KB2 (Ribosomal protein S6 kinase beta-2) acts on IRS1 [REACH, Sparser; PMID 20932932, 23898460]
- AGT (Angiotensinogen) acts on IRS1 [BEL-Large-Corpus; PMID 15802620]
- APLN (Apelin) acts on IRS1 [Sparser; PMID 22906703]
- ASB4 (Ankyrin repeat and SOCS box protein 4) acts on IRS1 [REACH; PMID 17276034]
- AZGP1 (Zinc-alpha-2-glycoprotein) acts on IRS1 [REACH; PMID 20702573]
- CBLIF (Cobalamin binding intrinsic factor) acts on IRS1 [Sparser; PMID 32071312]
- CD55 (Complement decay-accelerating factor) acts on IRS1 [REACH; PMID 22396207]
- CDK1 (Cyclin-dependent kinase 1) acts on IRS1 [NetworKIN; PMID 17570479]
- CDK2 (Cyclin-dependent kinase 2) acts on IRS1 [NetworKIN; PMID 17570479]
- CES2 (Cocaine esterase) acts on IRS1 [REACH; PMID 28099843]
- CNR1 (Cannabinoid receptor 1) acts on IRS1 [REACH, Sparser; PMID 22307032]
- DUSP1 (Dual specificity protein phosphatase 1) acts on IRS1 [REACH; PMID 25799226]
- EIF2S1 (Eukaryotic translation initiation factor 2 subunit 1) acts on IRS1 [REACH; PMID 19501568]
- GAB1 (GRB2-associated-binding protein 1) acts on IRS1 [REACH; PMID 23431498]
- GPS1 (COP9 signalosome complex subunit 1) acts on IRS1 [REACH; PMID 17276034]
- HMGB1 (High mobility group protein B1) acts on IRS1 [REACH; PMID 28542588]
- IRAK1 (Interleukin-1 receptor-associated kinase 1) acts on IRS1 [REACH; PMID 31565650]
- IRS2 (Insulin receptor substrate 2) acts on IRS1 [REACH; PMID 21792376]
- LYN (Tyrosine-protein kinase Lyn) acts on IRS1 [NetworKIN; PMID 17570479]
- MAPK14 (Mitogen-activated protein kinase 14) acts on IRS1 [NetworKIN; PMID 17570479]
- MCF2L2 (Probable guanine nucleotide exchange factor MCF2L2) acts on IRS1 [REACH; PMID 23607966]
- MYO1C (Unconventional myosin-Ic) acts on IRS1 [REACH; PMID 16754954]
- NOD1 (Nucleotide-binding oligomerization domain-containing protein 1) acts on IRS1 [REACH; PMID 23182460]
- PCMT1 (Protein-L-isoaspartate(D-aspartate) O-methyltransferase) acts on IRS1 [REACH; PMID 26468734]
- PCSK7 (Proprotein convertase subtilisin/kexin type 7) acts on IRS1 [REACH; PMID 21447485]
- PKD1 (Polycystin-1) acts on IRS1 [REACH; PMID 22227580]
- PRKDC (DNA-dependent protein kinase catalytic subunit) acts on IRS1 [NetworKIN; PMID 17570479]
- RPS6KA2 (Ribosomal protein S6 kinase alpha-2) acts on IRS1 [Sparser; PMID 23565163]
- RPS6KA3 (Ribosomal protein S6 kinase alpha-3) acts on IRS1 [NetworKIN; PMID 17570479]
- SELENOP (Selenoprotein P) acts on IRS1 [REACH; PMID 21035759]
- SLC2A4 (Solute carrier family 2, facilitated glucose transporter member 4) acts on IRS1 [REACH; PMID 26345110]
- ST3GAL4 (CMP-N-acetylneuraminate-beta-galactosamide-alpha-2,3-sialyltransferase 4) acts on IRS1 [REACH; PMID 25483727]
- Signalling regulators without a cited paper, each acts on IRS1: PDGFRB, SRC [Li2012]
- EPAS1 (Endothelial PAS domain-containing protein 1) induces transcription of IRS1 [GEREDB; PMID 15258146, 17202795]
- ESR1 (Estrogen receptor) induces transcription of IRS1 [ExTRI, GEREDB, PAZAR, DoRothEA confidence D; PMID 15595626, 22182837]
- ATF3 (Cyclic AMP-dependent transcription factor ATF-3) represses transcription of IRS1 [ExTRI, GEREDB; PMID 16736133]
- HBP1 (HMG box-containing protein 1) induces transcription of IRS1 [ExTRI; PMID 22236369]
- MYOD1 (Myoblast determination protein 1) induces transcription of IRS1 [ExTRI, ReMap, DoRothEA confidence D; PMID 20139895]
- NFKB2 (Nuclear factor NF-kappa-B p100 subunit) induces transcription of IRS1 [ExTRI; PMID 22236369]
- PPARG (Peroxisome proliferator-activated receptor gamma) induces transcription of IRS1 [GEREDB; PMID 11334412]
- TFAP2A (Transcription factor AP-2-alpha) induces transcription of IRS1 [ExTRI; PMID 20097161]
- TFAP2B (Transcription factor AP-2-beta) induces transcription of IRS1 [ExTRI; PMID 20097161]
- Transcription factors without a cited paper, each regulates transcription of IRS1: CTCF, E2F4, EGR1, ETS1, FOS, FOXP1, GATA2, GATA3, HNF4A, PRDM14, RUNX1, SOX2, STAT1, TFAP2C, VDR [PAZAR, DoRothEA confidence D]; CTCFL, E2F7, GATA6, ONECUT1 [ReMap, DoRothEA confidence D]; E2F1 [PAZAR, ReMap, DoRothEA confidence B]; EP300, FOXA2 [ENCODE-proximal]; FOXA1 [ENCODE-proximal, PAZAR, DoRothEA confidence D]; MITF [ARACNe-GTEx, PAZAR, DoRothEA confidence D]
- Phosphorylation at Ser24 by PMAIP1 [Sparser; PMID 16970908, 25330241]; PRKCD [REACH; PMID 16970908]; ADAM17 [Sparser; PMID 25355439]; IRAK1 [REACH; PMID 31565650]
- Phosphorylation at Ser270 by AKT1 [KEA; PMID 17570479]; TNF [REACH; PMID 22869320]; PRKDC [KEA; PMID 17570479]; RPS6KA3 [KEA; PMID 17570479]
- Phosphorylation at Ser274 by PRKCA [KEA; PMID 17570479]
- Phosphorylation at Ser307 by INS [REACH, Sparser; PMID 11160134, 11684411, 12110133, 12409308, 16516141, 17095576, 19369869, 19945406, 20074531, 20452774, 20946888, 21518983, 21615207, 21756814, 22012292, 22095690, 22266116, 22832498, 23174405, 23565163, 25309812, 25352752, 25978724, 26172834, 26997483, 27695421, 28505155, 28529499, 29311680, 29339400, 29712510, 30223017, 30843740, 33062046, 33271332, 34684891]; TNF [REACH, RLIMS-P, Sparser; PMID 11080610, 11160134, 11684411, 12110133, 12409308, 12714600, 18187553, 19121314, 21478880, 21850156, 22012292, 22266116, 22328823, 22823902, 23437347, 23592917, 24966659, 25352752, 25355439, 25620235, 25623542, 25874611, 25888955, 26666849, 27448716, 28353649, 28542588, 29339083, 29425748, 29845385, 34069933]; IRS1 [REACH, Sparser; PMID 21145844, 21809331, 25352752, 25566193, 26527864, 26906453, 27514532]; ADAM17 [Sparser; PMID 12110133, 16754954, 22823902, 24966659, 25352752, 29425748]; CRP [REACH, Sparser; PMID 17095576, 17279354, 19369869, 20691575, 23841752]; JUN [REACH, Sparser; PMID 11160134, 17084711, 23872396, 29880906, 33343375]; PRKCQ [REACH; PMID 18974244, 22046423, 22360800, 25381390]; IL1B [REACH, Sparser; PMID 21478880, 23891856, 25381390, 29845385]; IGF1 [REACH, Sparser; PMID 11160134, 15589136, 26474286]; GRK2 [REACH, Sparser; PMID 21518983, 24812353, 25147759]; PTEN [REACH; PMID 25645159, 27432476]; RENBP [REACH; PMID 18380932, 18792873]; FOXO1 [REACH; PMID 17077083, 19482711]; IL6 [REACH; PMID 18796617, 30843740]; RPS6KB2 [REACH, Sparser; PMID 20932932, 23898460]; INSR [REACH, RLIMS-P; PMID 17575262]; EIF2AK2 [REACH; PMID 20144759]; PRKCA [KEA; PMID 17570479]; AKT1 [KEA; PMID 17570479]; IGF2 [REACH; PMID 23351020]; EGF [REACH; PMID 22227580]; RETN [REACH; PMID 22961082]; AGT [BEL-Large-Corpus; PMID 15802620]; IRS2 [REACH; PMID 21792376]; HMGB1 [REACH; PMID 28542588]; MYO1C [REACH; PMID 16754954]; IKBKG [REACH; PMID 16754954]; CNR1 [REACH, Sparser; PMID 22307032]; PCSK7 [REACH; PMID 21447485]; SOCS3 [REACH; PMID 25888955]; PCMT1 [REACH; PMID 26468734]; DUSP1 [REACH; PMID 25799226]; CES2 [REACH; PMID 28099843]; AZGP1 [REACH; PMID 20702573]; PKD1 [REACH; PMID 22227580]; NOD1 [REACH; PMID 23182460]; SELENOP [REACH; PMID 21035759]; GPS1 [REACH; PMID 17276034]; ASB4 [REACH; PMID 17276034]; PDPK1 [REACH; PMID 15802620]; PRKCE [REACH; PMID 22046423]; LEP [Sparser; PMID 21123564]; RPS6KA2 [Sparser; PMID 23565163]; APP [Sparser; PMID 31237881]; RPS6 [REACH, Sparser; PMID 15249583]; RPS6KA3 [KEA; PMID 17570479]
- Phosphorylation at Thr309 by INS [REACH, Sparser; PMID 19171749, 19542202, 29069585, 33349852]; DEPTOR [REACH; PMID 31395691]
- Phosphorylation at Ser312 by INS [REACH, Sparser; PMID 16516141, 18443205]; TNF [REACH; PMID 22869320, 25645159]; ADAM17 [Sparser; PMID 18443205, 26976796]; IGF1 [RLIMS-P; PMID 15952059]; PMAIP1 [Sparser; PMID 15522123]; RPS6 [REACH; PMID 19121779]; EIF2S1 [REACH; PMID 19501568]; GSK3B [KEA; PMID 17570479]; CDK2 [KEA; PMID 17570479]; MAPK14 [KEA; PMID 17570479]
- Phosphorylation at Ser323 by INS [REACH; PMID 27695421]; IRS1 [REACH; PMID 26527864]; IL6 [REACH, Sparser; PMID 16418171]; LEP [REACH; PMID 21103061]; JAK2 [REACH, Sparser; PMID 16611834]; PRKCQ [PhosphoNetworks]
- Phosphorylation at Ser329 by PRKCD [PhosphoNetworks]
- Phosphorylation at Ser330 by AKT1 [KEA; PMID 17570479]; RPS6KA3 [KEA; PMID 17570479]
- Phosphorylation at Ser337 by GSK3B [Sparser; PMID 28034760]
- Phosphorylation at Ser341 by PRKCA [KEA; PMID 17570479]; MAPK14 [KEA; PMID 17570479]; RPS6KA3 [KEA; PMID 17570479]
- Phosphorylation at Ser345 by GSK3B [KEA; PMID 17570479]; CDK1 [KEA; PMID 17570479]; MAPK14 [KEA; PMID 17570479]
- Phosphorylation at Ser348 by INS [Sparser; PMID 32888406]; MAPK3 [PhosphoNetworks]; MAPK8 [PhosphoNetworks]
- Phosphorylation at Thr351 by PRKCQ [PhosphoNetworks]
- Phosphorylation at Ser486 by INS [REACH; PMID 31680948]
- Phosphorylation at Ser527 by INS [REACH, Sparser; PMID 17579213, 21850561, 22728334, 32888406]; AKT1 [KEA; PMID 17570479]
- Phosphorylation at Thr530 by PRKCZ [PhosphoNetworks]
- Phosphorylation at Ser531 by INS [REACH; PMID 22728334]; CDK1 [KEA; PMID 17570479]; MAPK14 [KEA; PMID 17570479]; MAPK3 [PhosphoNetworks]; MAPK8 [PhosphoNetworks]
- Phosphorylation at Tyr612 by INS [REACH, Sparser; PMID 16150913, 18534819, 19171749, 19357636, 19752148, 19808019, 20150288, 20601126, 21677282, 22418434, 22698915, 22832498, 23115649, 23695665, 23815272, 23891856, 25381390, 25383313, 26801556, 28955049, 29069585, 30092354, 30678506, 31680948, 34157350]; IGF1 [REACH, Sparser; PMID 19762915, 22362362, 22941977, 25886138, 28545881]; IRS1 [REACH; PMID 22241293]; IGF2 [REACH, RLIMS-P, Sparser; PMID 17902048]; EGF [REACH; PMID 25886138]; ST3GAL4 [REACH; PMID 25483727]; SLC2A4 [REACH; PMID 26345110]; SRC [Li2012]
- Phosphorylation at Ser616 by INS [REACH, Sparser; PMID 23431498, 26866272, 27819676, 33062046]; IGF1 [REACH, Sparser; PMID 26474286, 26956053]; CRP [REACH, Sparser; PMID 17279354, 23841752]; IGF1R [RLIMS-P; PMID 27856640]; IRS1 [RLIMS-P; PMID 15044323]; ADAM17 [Sparser; PMID 24648009]; GAB1 [REACH; PMID 23431498]
- Phosphorylation at Ser629 by INS [REACH, Sparser; PMID 22516431]; EGF [BEL-Large-Corpus; PMID 17081983]
- Phosphorylation at Tyr632 by INS [REACH, Sparser; PMID 17971302, 24763529, 25760026, 30863203, 33613155]; PTPRF [REACH; PMID 22899729]
- Phosphorylation at Ser636 by INS [REACH, Sparser; PMID 19561084, 19879250, 22728334, 24159000, 25813876, 29496905]; IRS1 [REACH, RLIMS-P; PMID 12765939, 19823764, 25566193]; TNF [REACH; PMID 19808894, 30381640]; PRKAA2 [REACH; PMID 22396207]; INSR [REACH; PMID 19823764]; CHUK [REACH; PMID 27027448]; IGF1 [REACH; PMID 26474286]; DEPTOR [REACH; PMID 27872488]; RETN [REACH; PMID 21478152]; RPTOR [REACH; PMID 32230718]; ROCK1 [Sparser; PMID 29496905]; IL1B [REACH; PMID 19808894]; ADAM17 [Sparser; PMID 19808894]
- Phosphorylation at Ser639 by INS [REACH; PMID 19561084, 19879250]; PRKAA2 [REACH; PMID 22396207]; CHUK [REACH; PMID 27027448]; IRS1 [REACH; PMID 25566193]; IGF1 [REACH; PMID 26474286]; TNF [REACH; PMID 30381640]; DEPTOR [REACH; PMID 27872488]; RETN [REACH; PMID 21478152]; RPTOR [REACH; PMID 32230718]; CD55 [REACH; PMID 22396207]; EGFR [REACH; PMID 19879250]
- Phosphorylation at Ser794 by IRS1 [REACH; PMID 23607966]; APLN [Sparser; PMID 22906703]
- Phosphorylation at Thr811 by PRKCA [KEA; PMID 17570479]
- Phosphorylation at Ser892 by MAPK3 [PhosphoNetworks]; MAPK8 [PhosphoNetworks]
- Phosphorylation at Tyr896 by INS [REACH, Sparser; PMID 22198320, 23983791, 25472611]; IRS1 [REACH; PMID 23607966]; IGF2 [RLIMS-P; PMID 17902048]; IGF1 [REACH; PMID 25886138]; EGF [REACH; PMID 25886138]; EGFR [REACH, Sparser; PMID 20670944]; CBLIF [Sparser; PMID 32071312]; MCF2L2 [REACH; PMID 23607966]; PDGFRB [Li2012]
- Phosphorylation at Tyr941 by PDGFRB [Li2012]
- Phosphorylation at Ser1078 by MAPK3 [PhosphoNetworks]; MAPK8 [PhosphoNetworks]
- Phosphorylation at Ser1100 by PRKCD [PhosphoNetworks]
- Phosphorylation at Ser1101 by INS [REACH, Sparser; PMID 22728334, 24036112, 26474286]; IGF1 [REACH; PMID 26474286, 26956053]; PRKAA2 [REACH; PMID 22396207]; MTOR [REACH; PMID 26956053]; PRKCE [REACH; PMID 22046423]; RPS6 [Sparser; PMID 29496905]; CD55 [REACH; PMID 22396207]
- Phosphorylation at Thr1103 by PRKCZ [PhosphoNetworks]
- Phosphorylation at Ser1145 by PRKCZ [PhosphoNetworks]
- Phosphorylation at Ser1222 by PRKCD [PhosphoNetworks]
- Phosphorylation at Ser1223 by PRKCD [PhosphoNetworks]
- Phosphorylation at Tyr1229 by SRC [Li2012]